Glycine cleavage in Alloalcanivorax dieselolei B5

Genome GCF_000300005.1 (Gammaproteobacteria); 5 of 5 orthologous groups present.

- GcvP1, Glycine cleavage system protein P (pyridoxal-binding), N-terminal domain (COG0403; EC 1.4.4.2): B5T_RS01470 (WP_014992666.1, 452 aa)
  N(6)-[(R)-lipoyl]-L-lysyl-[glycine-cleavage complex H protein] + glycine + H(+) = N(6)-[(R)-S(8)-aminomethyldihydrolipoyl]-L-lysyl-[glycine-cleavage complex H protein] + CO2
- GcvP2, Glycine cleavage system protein P (pyridoxal-binding), C-terminal domain (COG1003; EC 1.4.4.2): B5T_RS01475 (WP_014992667.1, 490 aa)
  N(6)-[(R)-lipoyl]-L-lysyl-[glycine-cleavage complex H protein] + glycine + H(+) = N(6)-[(R)-S(8)-aminomethyldihydrolipoyl]-L-lysyl-[glycine-cleavage complex H protein] + CO2
- GcvT, Glycine cleavage system protein T (aminomethyltransferase) (COG0404; EC 2.1.2.10): B5T_RS01460 (WP_014992664.1, 364 aa)
  N(6)-[(R)-S(8)-aminomethyldihydrolipoyl]-L-lysyl-[protein] + (6S)-5,6,7,8-tetrahydrofolate = N(6)-[(R)-dihydrolipoyl]-L-lysyl-[protein] + (6R)-5,10-methylene-5,6,7,8-tetrahydrofolate + NH4(+)
- GcvH, Glycine cleavage system protein H (lipoate-binding) (COG0509): B5T_RS01465 (WP_014992665.1, 128 aa)
- Lpd, Dihydrolipoyl dehydrogenase (COG1249; EC 1.8.1.4): B5T_RS03940 (WP_041716826.1, 718 aa), B5T_RS11590 (WP_148279394.1, 469 aa), B5T_RS13250 (WP_014995017.1, 479 aa), B5T_RS14375 (WP_014995245.1, 466 aa)
  N(6)-[(R)-dihydrolipoyl]-L-lysyl-[protein] + NAD(+) = N(6)-[(R)-lipoyl]-L-lysyl-[protein] + NADH + H(+)
